Fatty acid biosynthesis in Arundinibacter roseus

Class: Lipid metabolism. Proteins placed by automatic annotation (unreviewed entries).

Member: beta-ketoacyl-[acyl-carrier-protein] synthase III (EC 2.3.1.180). Genes: fabH (EZE20_20150, A0A4R4K1J2), fabH (EZE20_12945, A0A4R4KCM0), fabH (EZE20_15855, A0A4V2X9H1)
  malonyl-[ACP] + acetyl-CoA + H(+) = 3-oxobutanoyl-[ACP] + CO2 + CoA [RHEA:12080]
Member: 3-oxoacyl-[acyl-carrier-protein] reductase (EC 1.1.1.100). Genes: fabG (EZE20_23760, A0A4R4JRY7), fabG (EZE20_01215, A0A4R4KL73)
  a (3R)-hydroxyacyl-[ACP] + NADP(+) = a 3-oxoacyl-[ACP] + NADPH + H(+) [RHEA:17397]
Member: beta-ketoacyl-[acyl-carrier-protein] synthase I (EC 2.3.1.41); beta-ketoacyl-[acyl-carrier-protein] synthase II (EC 2.3.1.179). Genes: fabF (EZE20_00750, A0A4R4KR67)
  a fatty acyl-[ACP] + malonyl-[ACP] + H(+) = a 3-oxoacyl-[ACP] + holo-[ACP] + CO2 [RHEA:22836]
  (9Z)-hexadecenoyl-[ACP] + malonyl-[ACP] + H(+) = 3-oxo-(11Z)-octadecenoyl-[ACP] + holo-[ACP] + CO2 [RHEA:55040]
Other members. Genes: accB (EZE20_15845, A0A4R4K8K0), acpP (EZE20_09825, A0A4R4KDT8), acpP (EZE20_00745, A0A4R4KKT9)
